Taurine and hypotaurine metabolism - Photobacterium piscicola
KEGG pathway ppil00430
Organism: Photobacterium piscicola (Prokaryotes > Bacteria > other Gammaproteobacteria > Photobacterium)
The steps and any description are KEGG's general ones. This genome's genes are matched to them by orthology.
Only part of this genome's gene assignments is listed here.
Class: Metabolism > Metabolism of other amino acids

Reactions
* Acetyl-CoA <=> Acetyl phosphate. Acetyl-CoA + Orthophosphate <=> CoA + Acetyl phosphate (R00230, EC 2.3.1.8). Catalysed by phosphate acetyltransferase: pta (ACJZU6_05555).
* Taurine => 5-L-Glutamyl-taurine. (5-L-Glutamyl)-peptide + Taurine <=> Peptide + 5-L-Glutamyl-taurine (R01687, EC 2.3.2.2). Catalysed by gamma-glutamyltranspeptidase / glutathione hydrolase: ggt (ACJZU6_01140).
* L-Alanine <=> Pyruvate. L-Alanine + NAD+ + H2O <=> Pyruvate + Ammonia + NADH + H+ (R00396, EC 1.4.1.1). Catalysed by alanine dehydrogenase: ald (ACJZU6_07855).

Modules complete in this genome
* Phosphate acetyltransferase-acetate kinase pathway, acetyl-CoA => acetate (M00579)
